AMP biosynthesis via salvage pathway in Kitasatospora viridis

Class: Purine metabolism. Proteins placed by automatic annotation (unreviewed entries).

Sub-pathway: AMP from ADP
Step 1 of 1: adenylate kinase (EC 2.7.4.3). Genes: adk (FHX73_113335, A0A561UJE3)
  AMP + ATP = 2 ADP [RHEA:12973]

Sub-pathway: AMP from adenine
Step 1 of 1: adenine phosphoribosyltransferase (EC 2.4.2.7). Genes: apt (FHX73_11148, A0A561UAJ7), mtnA (FHX73_11931, A0A561UCS9)
  AMP + diphosphate = 5-phospho-alpha-D-ribose 1-diphosphate + adenine [RHEA:16609]
